Gut microbiome atlas model msp_1948: Phenylalanine, tyrosine and tryptophan biosynthesis
Organism: Faecalicatena orotica (metagenomic species pangenome msp_1948)
16 reactions.
The model file names no subsystems; reactions are grouped by the subsystem or pathway that their identifiers have in BiGG, VMH, KEGG or MetaCyc, so a group may be only a fragment of its pathway.

reaction | equation | compartment | EC | gene rule | PMID
L-Serine hydro-lyase (adding indoleglycerol-phosphate) | L-Serine + indol -> H2O + L-Tryptophan | cytosol | 4.2.1.20 | - | -
L-Arogenate hydro-lyase (decarboxylating) | H+ + Pretyrosine -> H2O + CO2 + L-Phenylalanine | cytosol | 4.2.1.51, 4.2.1.91 | - | -
Phosphoenolpyruvate:D-erythrose-4-phosphate | H2O + Phosphoenolpyruvate + D-Erythrose4-phosphate -> Phosphate + H+ + DAHP | cytosol | 2.5.1.54, 4.1.2.15 | - | -
2-Dehydro-3-deoxy-D-arabino-heptonate 7-phosphate phosphate-lyase | DAHP -> Phosphate + H+ + 5-Dehydroquinate | cytosol | 4.2.3.4, 4.6.1.3 | - | -
(1S,2R)-1-C-(indol-3-yl)glycerol 3-phosphate | Glyceraldehyde3-phosphate + indol -> Indoleglycerol phosphate | cytosol | 4.1.2.8, 4.2.1.20 | - | -
ATP:shikimate 3-phosphotransferase | ATP + Shikimate -> ADP + 3-phosphoshikimate | cytosol | 2.7.1.71 | - | -
Phosphoenolpyruvate:3-phosphoshikimate | Phosphoenolpyruvate + 3-phosphoshikimate <-> Phosphate + H+ + 5-O--1-Carboxyvinyl-3-phosphoshikimate | cytosol | 2.5.1.19 | - | -
5-O-(1-Carboxyvinyl)-3-phosphoshikimate phosphate-lyase | 5-O--1-Carboxyvinyl-3-phosphoshikimate -> Phosphate + H+ + Chorismate | cytosol | 4.2.3.5 | - | -
Chorismate pyruvate-lyase (amino-accepting) | NH3 + Chorismate -> H2O + Pyruvate + H+ + Anthranilate | cytosol | 4.1.3.27 | - | -
N-(5-Phospho-D-ribosyl)anthranilate:pyrophosphate | Anthranilate + PRPP -> PPi + N-5-phosphoribosyl-anthranilate | cytosol | 2.4.2.18 | - | -
N-(5-Phospho-beta-D-ribosyl)anthranilate ketol-isomerase | N-5-phosphoribosyl-anthranilate <-> 1-(2-carboxyphenylamino)-1-deoxyribulose 5-phosphate | cytosol | 5.3.1.24 | - | -
1-(2-Carboxyphenylamino)-1-deoxy-D-ribulose-5-phosphate | H+ + 1-(2-carboxyphenylamino)-1-deoxyribulose 5-phosphate -> H2O + CO2 + Indoleglycerol phosphate | cytosol | 4.1.1.48 | - | -
Chorismate pyruvate-lyase (amino-accepting) | L-Glutamine + Chorismate -> Pyruvate + L-Glutamate + H+ + Anthranilate | cytosol | 4.1.3.27 | - | -
Chorismate pyruvatemutase | Chorismate -> Prephenate | cytosol | 5.4.99.5 | - | -
Prephenate hydro-lyase (decarboxylating) | H+ + Prephenate -> H2O + CO2 + Phenylpyruvate | cytosol | 4.2.1.51, 4.2.1.91 | - | -
Prephenate:NAD+ oxidoreductase(decarboxylating) | NAD + Prephenate -> NADH + CO2 + p-hydroxyphenylpyruvate | cytosol | 1.3.1.12, 1.3.1.43, 1.3.1.52 | - | -